Pathway: RNA degradation - Orrella marina
KEGG pathway boz03018
Organism: Orrella marina (Prokaryotes > Bacteria > Betaproteobacteria > Orrella)
Derived from the reference map by orthology, which does not show that the pathway is active here.
Class: Genetic Information Processing > Folding, sorting and degradation

Genes
* DBV39_11935: RNA pyrophosphohydrolase [K08311; EC 3.6.1.-]
* DBV39_08860: ribonuclease E/G [K08300; EC 3.1.26.12]
* DBV39_08590: phosphopyruvate hydratase [K01689; EC 4.2.1.11]
* pnp (DBV39_10805): polyribonucleotide nucleotidyltransferase [K00962; EC 2.7.7.8]
* DBV39_15025: RNA helicase [K11927; EC 5.6.2.7]
* DBV39_18320: ATP-dependent RNA helicase [K11927; EC 5.6.2.7]
* rnr (DBV39_06295): ribonuclease R [K12573; EC 3.1.13.1]
* DBV39_18190: ATP-dependent DNA helicase RecQ [K03654; EC 5.6.2.4]
* DBV39_11115: molecular chaperone DnaK [K04043]
* groL (DBV39_11985): chaperonin GroEL [K04077; EC 5.6.1.7]
* DBV39_07015: RNA chaperone Hfq [K03666]
* ppk1 (DBV39_17985): polyphosphate kinase 1 [K00937; EC 2.7.4.1]
* ppk2 (DBV39_11620): polyphosphate kinase 2 [K22468; EC 2.7.4.34]
* ppk2 (DBV39_14680): polyphosphate kinase 2 [K22468; EC 2.7.4.34]
* DBV39_17805: polynucleotide adenylyltransferase PcnB [K00970; EC 2.7.7.19]
